L-threonine degradation via oxydo-reductase pathway in Chitinophaga varians

Class: Amino-acid degradation. Proteins placed by automatic annotation (unreviewed entries).

Sub-pathway: glycine from L-threonine
Step 2 of 2: glycine C-acetyltransferase (EC 2.3.1.29). Genes: kbl (HGH92_12480, A0A847RVX0)
  glycine + acetyl-CoA = (2S)-2-amino-3-oxobutanoate + CoA [RHEA:20736]
